Peptidoglycan biosynthesis in Beggiatoa leptomitoformis

Class: Cell wall biogenesis. Proteins placed by automatic annotation (unreviewed entries).

Member: D-alanine--D-alanine ligase (EC 6.3.2.4). Genes: ddl (BLE401_05645, A0A2N9YCS9)
  2 D-alanine + ATP = D-alanyl-D-alanine + ADP + phosphate + H(+) [RHEA:11224]
Member: UDP-N-acetylmuramate dehydrogenase (EC 1.3.1.98). Genes: murB (BLE401_05650, A0A2N9YCP8)
  UDP-N-acetyl-alpha-D-muramate + NADP(+) = UDP-N-acetyl-3-O-(1-carboxyvinyl)-alpha-D-glucosamine + NADPH + H(+) [RHEA:12248]
Member: UDP-N-acetylmuramoyl-L-alanine--D-glutamate ligase (EC 6.3.2.9). Genes: murD (BLE401_01955, A0A2N9YJ36)
  UDP-N-acetyl-alpha-D-muramoyl-L-alanine + D-glutamate + ATP = UDP-N-acetyl-alpha-D-muramoyl-L-alanyl-D-glutamate + ADP + phosphate + H(+) [RHEA:16429]
Member: UDP-N-acetylglucosamine 1-carboxyvinyltransferase (EC 2.5.1.7). Genes: murA (BLE401_10030, A0A2N9YEU1)
  phosphoenolpyruvate + UDP-N-acetyl-alpha-D-glucosamine = UDP-N-acetyl-3-O-(1-carboxyvinyl)-alpha-D-glucosamine + phosphate [RHEA:18681]
Member: UDP-N-acetylmuramate--L-alanine ligase (EC 6.3.2.8). Genes: murC (BLE401_05655, A0A2N9YCR5)
  UDP-N-acetyl-alpha-D-muramate + L-alanine + ATP = UDP-N-acetyl-alpha-D-muramoyl-L-alanine + ADP + phosphate + H(+) [RHEA:23372]
Member: UDP-N-acetylmuramoyl-L-alanyl-D-glutamate--2,6-diaminopimelate ligase (EC 6.3.2.13). Genes: murE (BLE401_10190, A0A2N9YEW5)
  UDP-N-acetyl-alpha-D-muramoyl-L-alanyl-D-glutamate + meso-2,6-diaminopimelate + ATP = UDP-N-acetyl-alpha-D-muramoyl-L-alanyl-gamma-D-glutamyl-meso-2,6-diaminopimelate + ADP + phosphate + H(+) [RHEA:23676]
Member: peptidoglycan glycosyltransferase (EC 2.4.99.28). Genes: ftsW (BLE401_07265, A0A2N9YDF0), mrdB (BLE401_11360, A0A2N9YFH7), BLE401_11525 (A0A2N9YFK3), BLE401_14425 (A0A2N9YHS1), mrcB (BLE401_16920, A0A2N9YIN0)
  [GlcNAc-(1->4)-Mur2Ac(oyl-L-Ala-gamma-D-Glu-L-Lys-D-Ala-D-Ala)](n)-di-trans,octa-cis-undecaprenyl diphosphate + beta-D-GlcNAc-(1->4)-Mur2Ac(oyl-L-Ala-gamma-D-Glu-L-Lys-D-Ala-D-Ala)-di-trans,octa-cis-undecaprenyl diphosphate = [GlcNAc-(1->4)-Mur2Ac(oyl-L-Ala-gamma-D-Glu-L-Lys-D-Ala-D-Ala)](n+1)-di-trans,octa-cis-undecaprenyl diphosphate + di-trans,octa-cis-undecaprenyl diphosphate + H(+) [RHEA:23708]
Member: UDP-N-acetylmuramoyl-tripeptide--D-alanyl-D-alanine ligase (EC 6.3.2.10). Genes: murF (BLE401_17295, A0A2N9YIG2)
  D-alanyl-D-alanine + UDP-N-acetyl-alpha-D-muramoyl-L-alanyl-gamma-D-glutamyl-meso-2,6-diaminopimelate + ATP = UDP-N-acetyl-alpha-D-muramoyl-L-alanyl-gamma-D-glutamyl-meso-2,6-diaminopimeloyl-D-alanyl-D-alanine + ADP + phosphate + H(+) [RHEA:28374]
Member: phospho-N-acetylmuramoyl-pentapeptide-transferase (EC 2.7.8.13). Genes: mraY (BLE401_17300, A0A2N9YI99)
  UDP-N-acetyl-alpha-D-muramoyl-L-alanyl-gamma-D-glutamyl-meso-2,6-diaminopimeloyl-D-alanyl-D-alanine + di-trans,octa-cis-undecaprenyl phosphate = di-trans,octa-cis-undecaprenyl diphospho-N-acetyl-alpha-D-muramoyl-L-alanyl-D-glutamyl-meso-2,6-diaminopimeloyl-D-alanyl-D-alanine + UMP [RHEA:28386]
Member: undecaprenyldiphospho-muramoylpentapeptide beta-N-acetylglucosaminyltransferase (EC 2.4.1.227). Genes: murG (BLE401_05660, A0A2N9YCP6)
  di-trans,octa-cis-undecaprenyl diphospho-N-acetyl-alpha-D-muramoyl-L-alanyl-D-glutamyl-meso-2,6-diaminopimeloyl-D-alanyl-D-alanine + UDP-N-acetyl-alpha-D-glucosamine = di-trans,octa-cis-undecaprenyl diphospho-[N-acetyl-alpha-D-glucosaminyl-(1->4)]-N-acetyl-alpha-D-muramoyl-L-alanyl-D-glutamyl-meso-2,6-diaminopimeloyl-D-alanyl-D-alanine + UDP + H(+) [RHEA:31227]
Other members. Genes: BLE401_04985 (A0A2N9YCF2), mrdA (BLE401_14295, A0A2N9YGZ4), BLE401_18270 (A0A2N9YIV2), murJ (BLE401_05760, A0A2N9YJ39), ftsI (BLE401_00405, A0A2N9YJ52), BLE401_05810 (A0A2N9YJ79), BLE401_11375 (A0A2N9YJA6)
